Glutathione biosynthesis in Corticimicrobacter populi

Class: Sulfur metabolism. Proteins placed by automatic annotation (unreviewed entries).

Sub-pathway: glutathione from L-cysteine and L-glutamate
Step 1 of 2: glutamate--cysteine ligase (EC 6.3.2.2). Genes: gshA (DD235_12850, A0A2V1JYQ1)
  L-cysteine + L-glutamate + ATP = gamma-L-glutamyl-L-cysteine + ADP + phosphate + H(+) [RHEA:13285]
Step 2 of 2: glutathione synthase (EC 6.3.2.3). Genes: gshB (DD235_08585, A0A2V1JX51)
  gamma-L-glutamyl-L-cysteine + glycine + ATP = glutathione + ADP + phosphate + H(+) [RHEA:13557]
